Pyrimidine degradation in Methylogaea oryzae E10

Genome GCF_019669985.1 (Gammaproteobacteria); 7 of 7 orthologous groups present.

- SsuD, Pyrimidine monooxygenase RutA (COG2141; EC 1.14.99.46): K5607_RS09770 (WP_221046901.1, 1183 aa)
  (1) uracil + FMNH2 + NADH + O2 = (Z)-3-ureidoacrylate + FMN + NAD(+) + H2O + H(+). (2) thymine + FMNH2 + NADH + O2 = (Z)-2-methylureidoacrylate + FMN + NAD(+) + H2O + H(+)
- PncA, Ureidoacrylate amidohydrolase (COG1335; EC 3.5.1.110): K5607_RS08630 (WP_221048814.1, 195 aa)
  (1) (Z)-3-ureidoacrylate + H2O + H(+) = (Z)-3-aminoacrylate + NH4(+) + CO2. (2) (Z)-2-methylureidoacrylate + H2O + H(+) = (Z)-2-methylaminoacrylate + NH4(+) + CO2
- RidA, Enamine deaminase RidA (COG0251; EC 3.5.99.10): K5607_RS15555 (WP_221047555.1, 127 aa)
  (1) 2-iminobutanoate + H2O = 2-oxobutanoate + NH4(+). (2) 2-iminopropanoate + H2O = pyruvate + NH4(+)
- NfnB, Malonic semialdehyde reductase (COG0778; EC 1.1.1.298): K5607_RS05820 (WP_221048485.1, 220 aa), K5607_RS06115 (WP_054774792.1, 201 aa), K5607_RS11415 (WP_246598843.1, 216 aa)
  3-hydroxypropanoate + NADP(+) = 3-oxopropanoate + NADPH + H(+)
- YdfG, 3-hydroxy acid dehydrogenase (COG4221; 1.1.1.298;EC 1.1.1.381): K5607_RS05920 (WP_221048501.1, 2932 aa), K5607_RS09765 (WP_221046900.1, 5205 aa)
  3-hydroxypropanoate + NADP(+) = 3-oxopropanoate + NADPH + H(+); L-allo-threonine + NADP(+) = aminoacetone + CO2 + NADPH
- RutF, NADH-flavin reductase (COG1853; EC 1.5.1.42): K5607_RS14500 (WP_221047436.1, 165 aa)
  FMNH2 + NAD(+) = FMN + NADH + 2 H(+)
- UraA, Xanthine/uracil permease (COG2233): K5607_RS01120 (WP_221047965.1, 574 aa)
